Organism: Trochodendron aralioides
Source: MapMan bin assignment (PLAZA 5.0)

Subunit alpha (4):
TAR623G1740 TAR633G1914 TAR636G0674 TAR636G3112

Subunit beta (3):
TAR623G0424, TAR371G0643, TAR369G0364

MapMan bin: Photosynthesis > photophosphorylation > chlororespiration > NADH dehydrogenase-like (NDH) complex > assembly and maintenance > Cpn60 chaperonin heterodimer
Identifier: 1.1.8.1.6.2
Parent bin: Photosynthesis > photophosphorylation > chlororespiration > NADH dehydrogenase-like (NDH) complex > assembly and maintenance
Child terms with annotated genes: Photosynthesis > photophosphorylation > chlororespiration > NADH dehydrogenase-like (NDH) complex > assembly and maintenance > Cpn60 chaperonin heterodimer > subunit alpha (4); Photosynthesis > photophosphorylation > chlororespiration > NADH dehydrogenase-like (NDH) complex > assembly and maintenance > Cpn60 chaperonin heterodimer > subunit beta (3)
